Pathway: One carbon pool by folate - Methylophaga nitratireducenticrescens
KEGG pathway mej00670
Organism: Methylophaga nitratireducenticrescens (Prokaryotes > Bacteria > other Gammaproteobacteria > Methylophaga)
The steps and any description are KEGG's general ones. This genome's genes are matched to them by orthology.
Class: Metabolism > Metabolism of cofactors and vitamins

C1-unit interconversion, prokaryotes (module M00140, complete in this genome):
1. Tetrahydrofolate <=> 5,10-Methylenetetrahydrofolate. 5,10-Methylenetetrahydrofolate + Glycine + H2O <=> Tetrahydrofolate + L-Serine (R00945, EC 2.1.2.1). Catalysed by glycine hydroxymethyltransferase: glyA (Q7A_2278).
2. 5,10-Methylenetetrahydrofolate <=> 5,10-Methenyltetrahydrofolate. 5,10-Methylenetetrahydrofolate + NADP+ <=> 5,10-Methenyltetrahydrofolate + NADPH (R01220, EC 1.5.1.5). Catalysed by methylenetetrahydrofolate/methylenetetrahydromethanopterin dehydrogenase (NADP+): Q7A_616; methylenetetrahydrofolate dehydrogenase (NADP+) / methenyltetrahydrofolate cyclohydrolase: Q7A_1068.
3. 5,10-Methenyltetrahydrofolate <=> 10-Formyltetrahydrofolate. 5,10-Methenyltetrahydrofolate + H2O <=> 10-Formyltetrahydrofolate + H+ (R01655, EC 3.5.4.9). Catalysed by methylenetetrahydrofolate dehydrogenase (NADP+) / methenyltetrahydrofolate cyclohydrolase: Q7A_1068.
4. 10-Formyltetrahydrofolate <=> Tetrahydrofolate. Tetrahydrofolate + Formate + ATP <=> ADP + Orthophosphate + 10-Formyltetrahydrofolate (R00943, EC 6.3.4.3). Catalysed by formate--tetrahydrofolate ligase: Q7A_2347.

Further reactions:
  5-Methyltetrahydrofolate <=> Tetrahydrofolate. 5-Methyltetrahydrofolate + L-Homocysteine <=> Tetrahydrofolate + L-Methionine (R00946, EC 2.1.1.13). Catalysed by 5-methyltetrahydrofolate--homocysteine methyltransferase: Q7A_2990.
  5,10-Methylenetetrahydrofolate <=> Dihydrofolate. dUMP + 5,10-Methylenetetrahydrofolate <=> Dihydrofolate + dTMP (R02101, EC 2.1.1.45). Catalysed by thymidylate synthase: Q7A_110.
  Dihydrofolate <=> Tetrahydrofolate. Tetrahydrofolate + NAD+ <=> Dihydrofolate + NADH + H+ (R00936, EC 1.5.1.3). Catalysed by dihydrofolate reductase: Q7A_293; dihydromonapterin reductase / dihydrofolate reductase: Q7A_335.
  Dihydrofolate <=> Tetrahydrofolate. Tetrahydrofolate + NADP+ <=> Dihydrofolate + NADPH + H+ (R00939, EC 1.5.1.3). Catalysed by dihydrofolate reductase: Q7A_293; dihydromonapterin reductase / dihydrofolate reductase: Q7A_335.
  5,10-Methylenetetrahydrofolate => 5-Methyltetrahydrofolate. 5-Methyltetrahydrofolate + NAD+ <=> 5,10-Methylenetetrahydrofolate + NADH + H+ (R07168, EC 1.5.1.54). Catalysed by methylenetetrahydrofolate reductase (NADH): metF (Q7A_2513).
  5,10-Methenyltetrahydrofolate => Tetrahydrofolate. 5'-Phosphoribosylglycinamide + 5,10-Methenyltetrahydrofolate + H2O <=> 5'-Phosphoribosyl-N-formylglycinamide + Tetrahydrofolate (R04326, EC 2.1.2.2). Catalysed by phosphoribosylglycinamide formyltransferase 1: Q7A_2064.
  10-Formyltetrahydrofolate => Tetrahydrofolate. 10-Formyltetrahydrofolate + H2O <=> Formate + Tetrahydrofolate (R00944, EC 3.5.1.10). Catalysed by formyltetrahydrofolate deformylase: purU (Q7A_1155).
  10-Formyltetrahydrofolate => Tetrahydrofolate. L-Methionyl-tRNA + 10-Formyltetrahydrofolate <=> Tetrahydrofolate + N-Formylmethionyl-tRNA (R03940, EC 2.1.2.9). Catalysed by methionyl-tRNA formyltransferase: Q7A_251.
  10-Formyltetrahydrofolate <=> Tetrahydrofolate. 10-Formyltetrahydrofolate + 5'-Phosphoribosylglycinamide <=> Tetrahydrofolate + 5'-Phosphoribosyl-N-formylglycinamide (R04325, EC 2.1.2.2). Catalysed by phosphoribosylglycinamide formyltransferase 1: Q7A_2064.
  10-Formyltetrahydrofolate <=> Tetrahydrofolate. 10-Formyltetrahydrofolate + 1-(5'-Phosphoribosyl)-5-amino-4-imidazolecarboxamide <=> Tetrahydrofolate + 1-(5'-Phosphoribosyl)-5-formamido-4-imidazolecarboxamide (R04560, EC 2.1.2.3). Catalysed by phosphoribosylaminoimidazolecarboxamide formyltransferase / IMP cyclohydrolase: Q7A_132.
  Folate => Tetrahydrofolate. Tetrahydrofolate + 2 NAD+ <=> Folate + 2 NADH + 2 H+ (R00937, EC 1.5.1.3). Catalysed by dihydrofolate reductase: Q7A_293.
  Folate => Tetrahydrofolate. Tetrahydrofolate + 2 NADP+ <=> Folate + 2 NADPH + 2 H+ (R00940, EC 1.5.1.3). Catalysed by dihydrofolate reductase: Q7A_293.
  Folate <=> Dihydrofolate. Dihydrofolate + NAD+ <=> Folate + NADH + H+ (R02235, EC 1.5.1.3). Catalysed by dihydrofolate reductase: Q7A_293.
  Folate <=> Dihydrofolate. Dihydrofolate + NADP+ <=> Folate + NADPH + H+ (R02236, EC 1.5.1.3). Catalysed by dihydrofolate reductase: Q7A_293.

Modules complete in this genome:
  C1-unit interconversion, prokaryotes (M00140)
